Pyruvate oxidation in Jonesia denitrificans DSM 20603

Genome GCF_000024065.1 (Actinomycetota); 5 of 10 orthologous groups present.

- AcoB, Pyruvate/2-oxoglutarate/acetoin dehydrogenase complex, dehydrogenase (E1) component, beta subunit (COG0022; EC 1.2.4.1): JDEN_RS12380 (WP_267878642.1, 335 aa)
- AceF, Pyruvate/2-oxoglutarate dehydrogenase complex, dihydrolipoamide acyltransferase (E2) component (COG0508; EC 2.3.1.12): JDEN_RS07425 (WP_015771753.1, 699 aa), JDEN_RS09115 (WP_226926564.1, 1256 aa), JDEN_RS12375 (WP_015772709.1, 516 aa)
- AcoA, TPP-dependent pyruvate or acetoin dehydrogenase subunit alpha (COG1071; EC 1.2.4.1): JDEN_RS12385 (WP_015772711.1, 393 aa)
- PflD, Pyruvate-formate lyase (COG1882; EC 2.3.1.54): JDEN_RS07050 (WP_015771679.1, 754 aa)
- AceE, Pyruvate dehydrogenase complex, dehydrogenase (E1) component (COG2609; EC 1.2.4.1): JDEN_RS07600 (WP_015771788.1, 915 aa)
Not found in this genome: PorA (COG0674), PorB (COG1013), PorG (COG1014), PorD (COG1144), PDC1 (COG3961)
